Vitamin B6 metabolism - Thalassoporum mexicanum
KEGG pathway pseu00750
Organism: Thalassoporum mexicanum (Prokaryotes > Bacteria > Cyanobacteriota > Thalassoporum)
Projected from a reference pathway through KEGG orthologs, so not all of it need apply to this organism.
Class: Metabolism > Metabolism of cofactors and vitamins

## Reactions
* 3-Amino-2-oxopropyl phosphate => Pyridoxine phosphate. 3-Amino-2-oxopropyl phosphate + 1-Deoxy-D-xylulose 5-phosphate <=> Pyridoxine phosphate + Orthophosphate + 2 H2O (R05838, EC 2.6.99.2). Catalysed by pyridoxine 5-phosphate synthase: Pse7367_1331.
* Pyridoxine phosphate => Pyridoxal phosphate. Pyridoxine phosphate + Oxygen <=> Hydrogen peroxide + Pyridoxal phosphate (R00278, EC 1.4.3.5). Catalysed by pyridoxamine 5'-phosphate oxidase: Pse7367_0473.
* O-Phospho-4-hydroxy-L-threonine => 4-Hydroxy-L-threonine. O-Phospho-4-hydroxy-L-threonine + H2O <=> 4-Hydroxy-L-threonine + Orthophosphate (R05086, EC 4.2.3.1). Catalysed by threonine synthase: Pse7367_0712, Pse7367_1217.
* Pyridoxine <=> Pyridoxal. Pyridoxine + Oxygen <=> Pyridoxal + Hydrogen peroxide (R01711, EC 1.4.3.5). Catalysed by pyridoxamine 5'-phosphate oxidase: Pse7367_0473.
* Pyridoxamine phosphate => Pyridoxal phosphate. Pyridoxamine phosphate + H2O + Oxygen <=> Pyridoxal phosphate + Ammonia + Hydrogen peroxide (R00277, EC 1.4.3.5). Catalysed by pyridoxamine 5'-phosphate oxidase: Pse7367_0473.
* Pyridoxamine <=> Pyridoxal. Pyridoxamine + H2O + Oxygen <=> Pyridoxal + Ammonia + Hydrogen peroxide (R01710, EC 1.4.3.5). Catalysed by pyridoxamine 5'-phosphate oxidase: Pse7367_0473.

## Compounds on the reference map, across all species
Pyridoxal phosphate; L-Glutamine; D-Ribose 5-phosphate; D-Glyceraldehyde 3-phosphate; Succinate semialdehyde; Pyridoxal; Glycolaldehyde; D-Erythrose 4-phosphate; Pyridoxine; Pyridoxamine; Pyridoxine phosphate; Pyridoxamine phosphate; 4-Pyridoxate; 4-Pyridoxolactone; 2-(Acetamidomethylene)succinate; 3-Hydroxy-2-methylpyridine-5-carboxylate; 4-Phospho-D-erythronate; 2-(Hydroxymethyl)-4-oxobutanoate; 3-Hydroxy-2-methylpyridine-4,5-dicarboxylate; 2-(Hydroxymethyl)-3-(acetamidomethylene)succinate; 3-Hydroxy-4-hydroxymethyl-2-methylpyridine-5-carboxylate; 2-Methyl-3-hydroxy-5-formylpyridine-4-carboxylate; Isopyridoxal; 5-Pyridoxolactone; 2-Oxo-3-hydroxy-4-phosphobutanoate; O-Phospho-4-hydroxy-L-threonine; 4-Hydroxy-L-threonine; 2-Amino-3-oxo-4-phosphonooxybutyrate; 3-Amino-2-oxopropyl phosphate

## Related pathways
* Glycolysis / Gluconeogenesis; Pentose phosphate pathway; Glyoxylate and dicarboxylate metabolism; Butanoate metabolism; Thiamine metabolism
